One subsystem of EMBL GEMs Ileibacterium massiliense Marseille P3115, a genome-scale metabolic model of Ileibacterium massiliense Marseille P3115: 71 reactions and 29 genes.
The model file names no subsystems; reactions are grouped by the subsystem or pathway that their identifiers have in BiGG, VMH, KEGG or MetaCyc, so a group may be only a fragment of its pathway.

1. Adenylate kinase, EC 2.7.4.3
   AMP + ATP ⇌ 2 ADP  (cytosol)
   Genes: WP_071132724.1

2. Adentylate kinase (GTP), EC 2.7.4.4
   AMP + GTP ⇌ ADP + GDP  (cytosol)
   Genes: WP_071132724.1

3. ATP amine hydrolysis (spontaneous), EC 3.5.4.18
   ATP + H+ + H2O → ITP + Ammonium  (cytosol)
   Genes: none (spontaneous)

4. Adentylate kinase (ITP)
   AMP + ITP ⇌ ADP + IDP  (cytosol)
   Genes: WP_071132724.1

5. Nucleoside-triphosphatase (ITP), EC 3.6.1.5
   H2O + ITP → H+ + IDP + Phosphate  (cytosol)
   Genes: WP_071132054.1

6. Nucleoside triphosphate pyrophosphorylase (itp), EC 3.6.1.8
   H2O + ITP → H+ + IMP + Diphosphate  (cytosol)
   Genes: WP_083377375.1

7. 5'-nucleotidase (IMP), EC 3.1.3.5
   H2O + IMP → Inosine + Phosphate  (cytosol)
   Genes: WP_071132500.1

8. Purine-nucleoside phosphorylase (Inosine), EC 2.4.2.15
   Inosine + Phosphate ⇌ Hypoxanthine + Alpha-D-Ribose 1-phosphate  (cytosol)
   Genes: WP_071133128.1

9. Hypoxanthine dehydrogenase, EC 1.17.1.4
   H2O + Hypoxanthine + Nicotinamide adenine dinucleotide → H+ + Nicotinamide adenine dinucleotide - reduced + Xanthine  (cytosol)
   Genes: WP_071132458.1

10. Purine-nucleoside phosphorylase (Xanthosine), EC 2.4.2.1
   Phosphate + Xanthosine ⇌ Alpha-D-Ribose 1-phosphate + Xanthine  (cytosol)
   Genes: WP_071133128.1

11. Purine-nucleoside phosphorylase (Adenosine), EC 2.4.2.1
   Adenosine + Phosphate ⇌ Adenine + Alpha-D-Ribose 1-phosphate  (cytosol)
   Genes: WP_071133128.1

12. Adenine phosphoribosyltransferase, EC 2.4.2.8
   Adenine + 5-Phospho-alpha-D-ribose 1-diphosphate → AMP + Diphosphate  (cytosol)
   Genes: WP_071132249.1

13. Purine-nucleoside phosphorylase (Deoxyadenosine), EC 2.4.2.1
   Deoxyadenosine + Phosphate ⇌ 2-Deoxy-D-ribose 1-phosphate + Adenine  (cytosol)
   Genes: WP_071133128.1

14. Deoxyuridine phosphorylase, EC 2.4.2.4
   Deoxyuridine + Phosphate ⇌ 2-Deoxy-D-ribose 1-phosphate + Uracil  (cytosol)
   Genes: WP_071133128.1 or WP_083377365.1

15. Purine-nucleoside phosphorylase (Deoxyguanosine), EC 2.4.2.4
   Deoxyguanosine + Phosphate ⇌ 2-Deoxy-D-ribose 1-phosphate + Guanine  (cytosol)
   Genes: WP_071133128.1

16. Purine-nucleoside phosphorylase (Deoxyinosine), EC 2.4.2.4
   Deoxyinosine + Phosphate ⇌ 2-Deoxy-D-ribose 1-phosphate + Hypoxanthine  (cytosol)
   Genes: WP_071133128.1

17. Thymidine phosphorylase, EC 2.4.2.4
   Phosphate + Thymidine ⇌ 2-Deoxy-D-ribose 1-phosphate + Thymine  (cytosol)
   Genes: WP_083377365.1

18. Hypoxanthine phosphoribosyltransferase (Hypoxanthine), EC 2.4.2.8
   Hypoxanthine + 5-Phospho-alpha-D-ribose 1-diphosphate → IMP + Diphosphate  (cytosol)
   Genes: WP_071132212.1

19. Guanine phosphoribosyltransferase, EC 2.4.2.8
   Guanine + 5-Phospho-alpha-D-ribose 1-diphosphate → GMP + Diphosphate  (cytosol)
   Genes: WP_071132212.1 or WP_071132249.1

20. Guanylate kinase (GMP:ATP), EC 2.7.4.8
   ATP + GMP ⇌ ADP + GDP  (cytosol)
   Genes: WP_071131964.1

21. 5'-nucleotidase (GMP), EC 3.1.3.5
   GMP + H2O → Guanosine + Phosphate  (cytosol)
   Genes: WP_071132500.1

22. Purine-nucleoside phosphorylase (Guanosine), EC 2.4.2.15
   Guanosine + Phosphate ⇌ Guanine + Alpha-D-Ribose 1-phosphate  (cytosol)
   Genes: WP_071133128.1

23. Pyrimidine-nucleoside phosphorylase (uracil), EC 2.4.2.3
   Phosphate + Uridine ⇌ Alpha-D-Ribose 1-phosphate + Uracil  (cytosol)
   Genes: WP_083377365.1

24. Uracil phosphoribosyltransferase, EC 2.4.2.9
   5-Phospho-alpha-D-ribose 1-diphosphate + Uracil → Diphosphate + UMP  (cytosol)
   Genes: WP_071132425.1

25. 5'-nucleotidase (UMP), EC 3.1.3.5
   H2O + UMP → Phosphate + Uridine  (cytosol)
   Genes: WP_071132500.1

26. Uridine kinase  ATPUridine, EC 2.7.1.48
   ATP + Uridine → ADP + H+ + UMP  (cytosol)
   Genes: WP_071132699.1

27. UMP kinase, EC 2.7.4.4
   ATP + UMP ⇌ ADP + UDP  (cytosol)
   Genes: WP_071132255.1 or WP_071132910.1

28. Uridine kinase (GTP:Uridine), EC 2.7.1.48
   GTP + Uridine → GDP + H+ + UMP  (cytosol)
   Genes: WP_071132699.1

29. Xanthine phosphoribosyltransferase, EC 2.4.2.8
   5-Phospho-alpha-D-ribose 1-diphosphate + Xanthine → Diphosphate + Xanthosine 5'-phosphate  (cytosol)
   Genes: WP_071132230.1

30. 5'-nucleotidase (XMP), EC 3.1.3.5
   H2O + Xanthosine 5'-phosphate → Phosphate + Xanthosine  (cytosol)
   Genes: WP_071132500.1

31. Cytosine deaminase, EC 3.5.4.1
   Cytosine + H+ + H2O → Ammonium + Uracil  (cytosol)
   Genes: WP_071133105.1

32. Cytidylate kinase (CMP), EC 2.7.4.25
   ATP + CMP ⇌ ADP + CDP  (cytosol)
   Genes: WP_071132255.1

33. Cytidylate kinase (dCMP), EC 2.7.4.25
   ATP + DCMP ⇌ ADP + DCDP  (cytosol)
   Genes: WP_071132255.1

34. Deoxyadenylate kinase, EC 2.7.4.3
   ATP + DAMP ⇌ ADP + DADP  (cytosol)
   Genes: WP_071132405.1 or WP_071132724.1

35. GTP amine hydrolysis (spontaneous)
   GTP + H+ + H2O → Ammonium + XTP  (cytosol)
   Genes: none (spontaneous)

36. Nucleoside triphosphate pyrophosphorylase (xtp), EC 3.6.1.66
   H2O + XTP → H+ + Diphosphate + Xanthosine 5'-phosphate  (cytosol)
   Genes: WP_083377375.1

37. Nucleoside-diphosphate kinase (ATP:UDP), EC 2.7.4.6
   ATP + UDP ⇌ ADP + UTP  (cytosol)

38. Ribonucleoside triphosphate reductase  UTP, EC 1.17.4.2
   Reduced thioredoxin + UTP → DUTP + H2O + Oxidized thioredoxin  (cytosol)
   Genes: WP_071132641.1

39. DUTP diphosphatase, EC 3.6.1.23
   DUTP + H2O → DUMP + H+ + Diphosphate  (cytosol)
   Genes: WP_071132970.1

40. 5'-nucleotidase (dUMP), EC 3.1.3.89
   DUMP + H2O → Deoxyuridine + Phosphate  (cytosol)
   Genes: WP_071132500.1

41. Deoxyuridine kinase (ATP:Deoxyuridine), EC 2.7.1.21
   ATP + Deoxyuridine → ADP + DUMP + H+  (cytosol)
   Genes: WP_071132042.1

42. Thymidylate synthase, EC 2.1.1.45
   DUMP + 5,10-Methylenetetrahydrofolate → 7,8-Dihydrofolate + DTMP  (cytosol)
   Genes: WP_071132177.1 or WP_071132307.1

43. DTMP kinase, EC 2.7.4.9
   ATP + DTMP ⇌ ADP + DTDP  (cytosol)
   Genes: WP_083377437.1

44. Nucleoside-diphosphate kinase (ATP:dTDP), EC 2.7.4.6
   ATP + DTDP ⇌ ADP + DTTP  (cytosol)

45. 5'-nucleotidase (dTMP), EC 3.1.3.89
   DTMP + H2O → Phosphate + Thymidine  (cytosol)
   Genes: WP_071132500.1

46. Thymidine kinase (ATP:thymidine), EC 2.7.1.21
   ATP + Thymidine → ADP + DTMP + H+  (cytosol)
   Genes: WP_071132042.1

47. Uridylate kinase (dUMP), EC 2.7.4.9
   ATP + DUMP ⇌ ADP + DUDP  (cytosol)
   Genes: WP_071132255.1 or WP_071132910.1 or WP_083377437.1

48. Nucleoside-diphosphate kinase (ATP:dUDP), EC 2.7.4.6
   ATP + DUDP ⇌ ADP + DUTP  (cytosol)

49. Nicotinate-nucleotide adenylyltransferase, EC 2.7.7.18
   ATP + H+ + Nicotinate D-ribonucleotide ⇌ Deamino-NAD+ + Diphosphate  (cytosol)
   Genes: WP_083377456.1

50. 5'-nucleotidase (dCMP), EC 3.1.3.89
   DCMP + H2O → Deoxycytidine + Phosphate  (cytosol)
   Genes: WP_071132500.1

51. Deoxycytidine deaminase, EC 3.5.4.5
   Deoxycytidine + H+ + H2O → Deoxyuridine + Ammonium  (cytosol)
   Genes: WP_083377466.1

52. 5'-nucleotidase (CMP), EC 3.1.3.91
   CMP + H2O → Cytidine + Phosphate  (cytosol)
   Genes: WP_071132500.1

53. Cytidine deaminase, EC 3.5.4.5
   Cytidine + H+ + H2O → Ammonium + Uridine  (cytosol)
   Genes: WP_083377466.1

54. Cytidine kinase (GTP), EC 2.7.1.48
   Cytidine + GTP → CMP + GDP + H+  (cytosol)
   Genes: WP_071132699.1

55. 5'-nucleotidase (dAMP), EC 3.1.3.89
   DAMP + H2O → Deoxyadenosine + Phosphate  (cytosol)
   Genes: WP_071132500.1

56. 5'-nucleotidase (AMP), EC 3.1.3.5
   AMP + H2O → Adenosine + Phosphate  (cytosol)
   Genes: WP_071132500.1

57. Adenosine deaminase, EC 3.5.4.4
   Adenosine + H+ + H2O → Inosine + Ammonium  (cytosol)
   Genes: WP_071132701.1

58. Adenosine kinase, EC 2.7.1.74
   Adenosine + ATP → ADP + AMP + H+  (cytosol)
   Genes: WP_071132724.1

59. Nucleoside-triphosphatase (GTP), EC 3.6.5.6
   GTP + H2O → GDP + H+ + Phosphate  (cytosol)
   Genes: WP_071132054.1

60. Nucleoside-triphosphatase (CTP), EC 3.6.1.5
   CTP + H2O → CDP + H+ + Phosphate  (cytosol)
   Genes: WP_071132054.1

61. Nucleoside triphosphate pyrophosphorylase (gtp), EC 3.6.1.8
   GTP + H2O → GMP + H+ + Diphosphate  (cytosol)
   Genes: WP_071132759.1 or WP_083377443.1

62. Ribonucleoside triphosphate reductase  ATP, EC 1.17.4.2
   ATP + Reduced thioredoxin → DATP + H2O + Oxidized thioredoxin  (cytosol)
   Genes: WP_071132641.1

63. DATP amine hydrolysis (spontaneous)
   DATP + H+ + H2O → DITP + Ammonium  (cytosol)
   Genes: none (spontaneous)

64. Nucleoside triphosphate pyrophosphorylase (ditp), EC 3.6.1.66
   DITP + H2O → DIMP + H+ + Diphosphate  (cytosol)
   Genes: WP_083377375.1

65. 5'-nucleotidase (dIMP)
   DIMP + H2O → Deoxyinosine + Phosphate  (cytosol)

66. Ribonucleoside triphosphate reductase  GTP, EC 1.17.4.2
   GTP + Reduced thioredoxin → DGTP + H2O + Oxidized thioredoxin  (cytosol)
   Genes: WP_071132641.1

67. Nucleoside triphosphate pyrophosphorylase (dgtp), EC 3.6.1.19
   DGTP + H2O → DGMP + H+ + Diphosphate  (cytosol)
   Genes: WP_071132759.1 or WP_083377443.1

68. Deoxyguanylate kinase (dGMP:ATP), EC 2.7.4.8
   ATP + DGMP ⇌ ADP + DGDP  (cytosol)
   Genes: WP_071131964.1

69. 5'-nucleotidase (dGMP), EC 3.1.3.89
   DGMP + H2O → Deoxyguanosine + Phosphate  (cytosol)
   Genes: WP_071132500.1

70. Nucleoside triphosphate tripolyhydrolase, EC 3.1.5.1
   DGTP + H2O → Deoxyguanosine + Inorganic triphosphate  (cytosol)
   Genes: WP_071132971.1

71. Ribonucleoside triphosphate reductase  CTP, EC 1.17.4.2
   CTP + Reduced thioredoxin → DCTP + H2O + Oxidized thioredoxin  (cytosol)
   Genes: WP_071132641.1

Genes: WP_071132701.1, WP_071132724.1, WP_071132249.1, WP_071133105.1, WP_083377466.1, WP_071132699.1, WP_071132255.1, WP_071132405.1, WP_071131964.1, WP_083377437.1, WP_071132042.1, WP_071133128.1, WP_083377365.1, WP_071132970.1, WP_071132212.1, WP_071132458.1, WP_083377456.1, WP_071132500.1, WP_071132054.1, WP_071132759.1, WP_083377443.1, WP_083377375.1, WP_071132971.1, WP_071132641.1, WP_071132177.1, WP_071132307.1, WP_071132910.1, WP_071132425.1, WP_071132230.1

Subsystem: Nucleotide Salvage Pathway